Organism: Pseudarthrobacter chlorophenolicus A6, genome GCF_000022025.1 (Actinomycetota); 2 of 18 orthologous groups of one pathway present.

- VirB4, Type IV secretion system ATPase VirB4 (COG3451): ACHL_RS22135 (WP_012623369.1, 833 aa), ACHL_RS22890 (WP_244266603.1, 522 aa)
- VirD4, Type IV secretion/DNA transfer system ATPase VirD4/TraG/TraD (COG3505): ACHL_RS21350 (WP_244266589.1, 821 aa), ACHL_RS22895 (WP_012623554.1, 589 aa)
Not found in this genome: VirB1 (COG6031), VirB2 (COG3838), VirB3 (COG3702), VirB5 (COG6032), VirB6 (COG3704), VirB7 (COG6033), VirB8 (COG3736), VirB9 (COG3504), VirB10 (COG2948), VirB11 (COG0630), VirD2 (COG3843), VirJ (COG3946), TraF (COG4959), TrbD (COG5268), TrbF (COG3701), TrbL (COG3846)

Pathway or system: Type IV secretion system.
